# Sopen05g009380 targets

Organism: Solanum pennellii
Source: PlantRegMap
Method: promoter scan with the factor's binding motif, no further support

Genes with the motif in their promoter (1211):
Sopen07g030890, Sopen01g041750, Sopen06g017030, Sopen11g013380, Sopen09g020700, Sopen04g017360, Sopen09g033920, Sopen01g009040, Sopen06g033950, Sopen01g028510, Sopen09g032450, Sopen05g021050, Sopen07g028100, Sopen12g024330, Sopen05g026670, Sopen05g006900, Sopen10g031180, Sopen01g048080, Sopen01g011910, Sopen02g015990, Sopen02g022070, Sopen04g002720, Sopen09g016960, Sopen01g049850, Sopen07g018000,
Sopen09g005060, Sopen08g022490, Sopen05g023180, Sopen01g046690, Sopen11g026400, Sopen12g023200, Sopen01g015900, Sopen12g028120, Sopen08g026840, Sopen11g024180, Sopen03g038550, Sopen07g034250, Sopen11g003580, Sopen06g016630, Sopen09g012890, Sopen01g006220, Sopen09g035580, Sopen09g016820, Sopen09g015250, Sopen04g026420, Sopen03g030010, Sopen10g010190, Sopen12g031570, Sopen11g007220, Sopen06g035420,
Sopen01g001470, Sopen02g014290, Sopen12g004740, Sopen02g026370, Sopen07g018930, Sopen11g025550, Sopen01g010230, Sopen06g018310, Sopen03g021310, Sopen02g002270, Sopen10g020940, Sopen06g017650, Sopen11g016160, Sopen09g029150, Sopen04g002800, Sopen01g015430, Sopen02g022790, Sopen04g033630, Sopen02g030440, Sopen01g029700, Sopen07g021990, Sopen05g014750, Sopen09g003990, Sopen09g028870, Sopen10g029530,
Sopen05g007520, Sopen02g025340, Sopen05g007920, Sopen04g026530, Sopen06g029360, Sopen05g022990, Sopen02g016330, Sopen04g016110, Sopen01g032940, Sopen01g047850, Sopen01g020120, Sopen04g006130, Sopen08g001110, Sopen03g034170, Sopen09g004810, Sopen08g022500, Sopen03g007390, Sopen09g030070, Sopen01g026290, Sopen06g035670, Sopen00g003090, Sopen11g018410, Sopen09g001490, Sopen10g035860, Sopen04g005530,
Sopen05g031350, Sopen01g025790, Sopen04g021320, Sopen03g017040, Sopen03g005280, Sopen05g033300, Sopen03g036510, Sopen04g010030, Sopen09g019520, Sopen09g002540, Sopen06g028460, Sopen05g003440, Sopen06g005640, Sopen05g011110, Sopen10g020180, Sopen09g012600, Sopen12g027010, Sopen01g045800, Sopen08g019550, Sopen01g020630, Sopen10g014290, Sopen06g003820, Sopen04g028850, Sopen09g007160, Sopen07g027770,
Sopen12g014850, Sopen01g022000, Sopen11g018170, Sopen11g019520, Sopen05g001840, Sopen07g019660, Sopen03g022340, Sopen06g010770, Sopen08g028540, Sopen12g033400, Sopen01g051140, Sopen03g003370, Sopen08g019330, Sopen05g004230, Sopen01g050570, Sopen02g009270, Sopen12g011110, Sopen12g019900, Sopen02g025330, Sopen09g011630, Sopen12g005460, Sopen04g021280, Sopen04g003430, Sopen07g009250, Sopen04g004760,
Sopen06g030150, Sopen07g021650, Sopen01g002860, Sopen01g049530, Sopen03g005820, Sopen11g013550, Sopen06g034320, Sopen09g034450, Sopen04g017110, Sopen03g021270, Sopen10g001760, Sopen03g029550, Sopen03g023820, Sopen11g013170, Sopen03g025270, Sopen09g010800, Sopen08g022450, Sopen06g034870, Sopen02g034630, Sopen05g020120, Sopen05g013210, Sopen01g021680, Sopen04g034220, Sopen10g030970, Sopen07g025280,
Sopen01g012290, Sopen02g027340, Sopen10g009020, Sopen04g014700, Sopen02g004660, Sopen03g030000, Sopen11g024540, Sopen09g013960, Sopen02g004880, Sopen05g033390, Sopen09g025900, Sopen08g010430, Sopen06g009840, Sopen03g026510, Sopen01g036530, Sopen07g002470, Sopen07g026580, Sopen07g006550, Sopen10g026210, Sopen10g031840, Sopen05g027590, Sopen02g009350, Sopen05g006620, Sopen08g025160, Sopen02g016270,
Sopen03g028710, Sopen07g024620, Sopen07g030280, Sopen11g013770, Sopen12g026320, Sopen04g034330, Sopen11g004650, Sopen12g004650, Sopen07g019190, Sopen03g017870, Sopen07g026650, Sopen01g051400, Sopen06g017500, Sopen10g019360, Sopen08g028880, Sopen10g019200, Sopen10g030130, Sopen08g023460, Sopen10g009550, Sopen01g016100, Sopen01g019660, Sopen03g013710, Sopen10g025790, Sopen05g026660, Sopen08g012440,
Sopen09g017740, Sopen07g018480, Sopen04g019070, Sopen06g032930, Sopen04g011790, Sopen04g016100, Sopen12g014490, Sopen03g007930, Sopen05g010730, Sopen12g005850, Sopen11g027860, Sopen10g008610, Sopen11g021430, Sopen01g053130, Sopen08g008530, Sopen08g021580, Sopen04g015940, Sopen06g006140, Sopen12g033940, Sopen08g018100, Sopen02g017040, Sopen07g010830, Sopen04g034250, Sopen02g009280, Sopen01g010930,
Sopen09g007690, Sopen08g017350, Sopen12g022420, Sopen09g022760, Sopen07g019140, Sopen04g014800, Sopen04g034640, Sopen01g021120, Sopen05g004700, Sopen07g032310, Sopen01g037230, Sopen07g015220, Sopen11g011100, Sopen08g028150, Sopen12g029210, Sopen06g008780, Sopen02g038540, Sopen05g033710, Sopen01g023060, Sopen01g011380, Sopen06g029960, Sopen05g033870, Sopen01g047700, Sopen12g017330, Sopen07g032900,
Sopen06g012050, Sopen06g025250, Sopen03g026880, Sopen08g027770, Sopen05g008140, Sopen12g011250, Sopen08g008230, Sopen05g023480, Sopen05g026630, Sopen01g042490, Sopen12g022590, Sopen07g001030, Sopen03g011310, Sopen08g005190, Sopen10g016060, Sopen05g034530, Sopen03g010550, Sopen07g011280, Sopen04g016860, Sopen09g007010, Sopen09g008620, Sopen03g029000, Sopen11g004510, Sopen02g006800, Sopen08g024030,
Sopen02g013150, Sopen12g016720, Sopen11g008200, Sopen08g002680, Sopen11g021770, Sopen04g034720, Sopen07g014350, Sopen03g021900, Sopen07g009450, Sopen02g021150, Sopen03g002260, Sopen09g022610, Sopen05g009070, Sopen03g031950, Sopen10g019460, Sopen04g017620, Sopen01g017510, Sopen02g011280, Sopen04g033090, Sopen10g023810, Sopen04g019630, Sopen04g031060, Sopen11g003070, Sopen11g024140, Sopen09g019450,
Sopen04g001610, Sopen01g034970, Sopen03g034530, Sopen08g028220, Sopen07g011340, Sopen01g009450, Sopen05g018150, Sopen06g027440, Sopen01g012610, Sopen05g016970, Sopen01g047920, Sopen10g010740, Sopen10g007070, Sopen08g023290, Sopen01g020580, Sopen10g034300, Sopen09g026120, Sopen07g010430, Sopen04g023110, Sopen02g001590, Sopen08g015100, Sopen10g004500, Sopen04g034290, Sopen05g027970, Sopen02g037830,
Sopen04g027130, Sopen02g009850, Sopen09g018760, Sopen01g027240, Sopen01g040180, Sopen05g030380, Sopen02g024720, Sopen05g029130, Sopen04g013990, Sopen09g010410, Sopen10g011520, Sopen09g016480, Sopen12g016330, Sopen11g001720, Sopen08g001870, Sopen06g032470, Sopen10g015280, Sopen01g003050, Sopen08g031540, Sopen08g017420, Sopen11g008140, Sopen12g026670, Sopen04g036500, Sopen07g011250, Sopen10g008550,
Sopen03g013700, Sopen01g005320, Sopen08g022520, Sopen11g020840, Sopen01g011740, Sopen01g024520, Sopen08g022360, Sopen03g008390, Sopen04g013840, Sopen06g007840, Sopen02g031010, Sopen09g026620, Sopen03g015980, Sopen01g019500, Sopen06g034800, Sopen10g013780, Sopen12g005000, Sopen01g014290, Sopen06g025930, Sopen05g014620, Sopen02g028370, Sopen02g024510, Sopen07g033270, Sopen08g021590, Sopen12g008480,
Sopen11g005000, Sopen02g036620, Sopen12g002880, Sopen12g028180, Sopen01g035630, Sopen06g031630, Sopen01g010980, Sopen06g034630, Sopen03g038380, Sopen12g034020, Sopen11g004150, Sopen01g016830, Sopen04g023670, Sopen08g015770, Sopen07g009460, Sopen04g026360, Sopen08g010470, Sopen01g028970, Sopen06g025520, Sopen09g016340, Sopen02g014370, Sopen06g007890, Sopen01g007050, Sopen04g006890, Sopen03g006140,
Sopen09g024870, Sopen09g028920, Sopen01g049360, Sopen07g025070, Sopen00g003750, Sopen02g027310, Sopen03g026080, Sopen09g021530, Sopen01g019120, Sopen07g023890, Sopen05g034480, Sopen12g018320, Sopen09g018000, Sopen03g021910, Sopen12g005650, Sopen09g029320, Sopen03g036780, Sopen05g009510, Sopen12g008160, Sopen10g024710, Sopen06g004360, Sopen04g025710, Sopen08g004370, Sopen01g040980, Sopen10g027590,
Sopen06g011310, Sopen10g024650, Sopen03g026860, Sopen10g033710, Sopen01g043980, Sopen01g030720, Sopen01g020130, Sopen03g038360, Sopen06g005980, Sopen01g021490, Sopen04g029930, Sopen11g006850, Sopen02g024250, Sopen08g028700, Sopen01g011060, Sopen04g033460, Sopen06g009720, Sopen06g010780, Sopen04g023220, Sopen05g004440, Sopen12g014720, Sopen10g022340, Sopen09g034940, Sopen12g020790, Sopen02g005980,
Sopen01g004100, Sopen01g050880, Sopen11g011780, Sopen02g024400, Sopen02g011940, Sopen01g010360, Sopen12g021180, Sopen08g022380, Sopen02g020410, Sopen12g019350, Sopen03g023900, Sopen10g033420, Sopen07g032130, Sopen03g003190, Sopen06g017670, Sopen04g017960, Sopen09g017770, Sopen01g012050, Sopen03g019190, Sopen03g041690, Sopen06g020380, Sopen03g012570, Sopen05g016860, Sopen00g013620, Sopen08g013070,
Sopen03g023350, Sopen11g014210, Sopen10g025190, Sopen06g033200, Sopen11g026220, Sopen01g018550, Sopen04g012750, Sopen09g001570, Sopen12g013970, Sopen12g011170, Sopen07g001140, Sopen03g007350, Sopen05g003220, Sopen02g031380, Sopen07g001190, Sopen11g015020, Sopen07g030930, Sopen01g036600, Sopen11g005030, Sopen01g021310, Sopen10g026930, Sopen02g033870, Sopen02g039040, Sopen01g053230, Sopen01g023430,
Sopen10g004520, Sopen03g037180, Sopen06g027420, Sopen03g004540, Sopen12g027090, Sopen01g035580, Sopen10g025910, Sopen01g002840, Sopen04g021120, Sopen04g003180, Sopen12g029190, Sopen12g028630, Sopen04g024050, Sopen04g024460, Sopen02g012800, Sopen07g014290, Sopen03g023830, Sopen11g003790, Sopen08g016460, Sopen06g024100, Sopen08g014100, Sopen09g008330, Sopen09g030000, Sopen05g021510, Sopen02g020770,
Sopen07g010050, Sopen02g025800, Sopen06g027170, Sopen11g013140, Sopen05g032430, Sopen11g028750, Sopen09g002740, Sopen06g008400, Sopen11g004660, Sopen08g007400, Sopen06g005500, Sopen10g013100, Sopen02g008690, Sopen02g029720, Sopen04g028810, Sopen03g029540, Sopen01g016670, Sopen07g012000, Sopen03g007420, Sopen02g029330, Sopen01g031960, Sopen02g010360, Sopen12g032450, Sopen06g036000, Sopen05g006340,
Sopen11g027980, Sopen00g013280, Sopen11g016220, Sopen12g033270, Sopen08g008750, Sopen05g020770, Sopen10g027230, Sopen05g007330, Sopen06g014190, Sopen03g016720, Sopen10g013910, Sopen02g039090, Sopen01g014130, Sopen07g013920, Sopen11g001340, Sopen08g020060, Sopen12g007080, Sopen03g023910, Sopen05g013870, Sopen12g004020, Sopen08g027870, Sopen10g020380, Sopen04g008840, Sopen08g006950, Sopen12g003140,
Sopen09g029270, Sopen11g028030, Sopen05g016190, Sopen06g025070, Sopen12g027910, Sopen10g008770, Sopen11g025280, Sopen05g007150, Sopen10g012420, Sopen01g042990, Sopen07g002270, Sopen12g007690, Sopen02g023420, Sopen01g020810, Sopen10g023470, Sopen08g006490, Sopen06g012040, Sopen01g040830, Sopen10g013560, Sopen01g054060, Sopen08g017070, Sopen10g021670, Sopen01g012740, Sopen08g009850, Sopen11g028760,
Sopen01g025110, Sopen05g020110, Sopen10g026240, Sopen06g034440, Sopen04g007670, Sopen10g010280, Sopen09g007430, Sopen12g034090, Sopen03g040790, Sopen06g035400, Sopen11g028490, Sopen12g030860, Sopen04g033580, Sopen08g028820, Sopen07g009130, Sopen08g017060, Sopen01g027910, Sopen03g004640, Sopen02g017480, Sopen02g001730, Sopen04g015290, Sopen06g023640, Sopen00g006590, Sopen05g019240, Sopen03g011710,
Sopen03g023230, Sopen03g003500, Sopen08g022950, Sopen01g022690, Sopen03g033320, Sopen08g004600, Sopen03g031420, Sopen02g024150, Sopen10g025870, Sopen08g019090, Sopen09g003250, Sopen05g019580, Sopen07g028740, Sopen05g005880, Sopen00g008560, Sopen05g019620, Sopen09g027570, Sopen06g001150, Sopen02g024520, Sopen06g023710, Sopen05g019790, Sopen08g002690, Sopen05g017120, Sopen09g025010, Sopen11g027740,
Sopen09g029070, Sopen05g014120, Sopen12g014980, Sopen11g016660, Sopen10g019180, Sopen01g012500, Sopen10g002950, Sopen12g011640, Sopen04g012760, Sopen04g020110, Sopen06g024020, Sopen11g030080, Sopen07g022280, Sopen08g014160, Sopen06g029050, Sopen06g014710, Sopen03g003970, Sopen03g025580, Sopen11g003470, Sopen01g050590, Sopen12g006520, Sopen09g035160, Sopen10g020290, Sopen07g022710, Sopen06g025120,
Sopen07g026660, Sopen01g011260, Sopen10g028890, Sopen04g004910, Sopen09g015490, Sopen06g018270, Sopen05g028510, Sopen01g029100, Sopen03g003180, Sopen07g006730, Sopen02g013180, Sopen05g010800, Sopen12g003630, Sopen03g004970, Sopen02g034470, Sopen05g010190, Sopen03g012430, Sopen11g013860, Sopen01g035970, Sopen04g009930, Sopen01g006390, Sopen05g022070, Sopen10g005710, Sopen07g007350, Sopen05g016370,
Sopen07g024720, Sopen07g007570, Sopen00g003160, Sopen02g006850, Sopen08g017820, Sopen07g017810, Sopen01g024820, Sopen07g008660, Sopen11g009270, Sopen01g053180, Sopen12g023180, Sopen10g019160, Sopen08g010440, Sopen10g004290, Sopen11g021510, Sopen04g016370, Sopen03g014130, Sopen12g004010, Sopen01g003810, Sopen05g014580, Sopen02g007880, Sopen06g003660, Sopen12g009680, Sopen05g010910, Sopen08g008410,
Sopen09g020710, Sopen05g030890, Sopen06g001710, Sopen05g027560, Sopen12g011260, Sopen09g004080, Sopen01g019510, Sopen01g030690, Sopen07g013120, Sopen03g017450, Sopen12g019360, Sopen04g015260, Sopen00g007990, Sopen08g030750, Sopen07g008400, Sopen11g022700, Sopen02g023130, Sopen11g009210, Sopen10g035090, Sopen08g023300, Sopen04g035820, Sopen00g011810, Sopen01g020640, Sopen09g032440, Sopen01g023110,
Sopen08g006480, Sopen03g030030, Sopen06g035840, Sopen10g027340, Sopen04g007430, Sopen11g022200, Sopen07g004220, Sopen10g027470, Sopen02g011740, Sopen12g006640, Sopen09g025210, Sopen10g021530, Sopen05g007340, Sopen08g018220, Sopen06g016520, Sopen05g022580, Sopen07g022720, Sopen01g041440, Sopen03g027780, Sopen05g013660, Sopen03g021240, Sopen05g016270, Sopen06g013650, Sopen03g034810, Sopen08g029390,
Sopen11g030500, Sopen02g036160, Sopen08g013910, Sopen04g011720, Sopen10g023870, Sopen03g037240, Sopen09g017720, Sopen02g008410, Sopen05g028340, Sopen06g008470, Sopen02g030990, Sopen10g019740, Sopen05g024660, Sopen12g020490, Sopen10g031920, Sopen10g019940, Sopen06g027770, Sopen01g042190, Sopen08g006940, Sopen04g013190, Sopen12g004120, Sopen05g024300, Sopen10g009000, Sopen12g021900, Sopen05g001160,
Sopen10g025260, Sopen12g007970, Sopen11g009690, Sopen08g029220, Sopen01g032980, Sopen03g003140, Sopen03g018920, Sopen07g028460, Sopen07g031290, Sopen02g009240, Sopen03g038290, Sopen02g014750, Sopen01g051820, Sopen05g002920, Sopen08g019320, Sopen05g025230, Sopen03g029260, Sopen04g024830, Sopen01g014380, Sopen06g015800, Sopen07g030120, Sopen05g002700, Sopen12g018980, Sopen07g006770, Sopen03g008870,
Sopen06g003500, Sopen12g020170, Sopen11g019450, Sopen01g031760, Sopen02g006500, Sopen07g031960, Sopen12g003670, Sopen04g018920, Sopen09g036430, Sopen01g001790, Sopen01g003590, Sopen11g013420, Sopen02g020170, Sopen05g018130, Sopen10g036110, Sopen01g038670, Sopen08g011380, Sopen10g028910, Sopen02g033170, Sopen01g046530, Sopen02g008010, Sopen12g021200, Sopen02g035090, Sopen06g017680, Sopen09g001920,
Sopen09g030580, Sopen11g006970, Sopen02g033580, Sopen02g018630, Sopen08g026760, Sopen08g024050, Sopen03g010560, Sopen06g024470, Sopen04g030100, Sopen01g014990, Sopen05g024550, Sopen09g003000, Sopen05g010900, Sopen06g015760, Sopen01g042400, Sopen04g007820, Sopen03g013100, Sopen00g003670, Sopen09g021730, Sopen02g039270, Sopen08g001450, Sopen11g017070, Sopen02g030080, Sopen09g034790, Sopen09g021580,
Sopen01g036230, Sopen03g016780, Sopen06g022980, Sopen11g016470, Sopen10g007390, Sopen05g028100, Sopen02g037920, Sopen02g019270, Sopen12g008010, Sopen01g014240, Sopen08g017640, Sopen04g023180, Sopen10g029280, Sopen09g033070, Sopen09g003210, Sopen07g006720, Sopen06g003100, Sopen09g013970, Sopen03g035530, Sopen08g029270, Sopen07g029060, Sopen10g009710, Sopen02g026720, Sopen05g014540, Sopen07g016740,
Sopen09g011310, Sopen09g018430, Sopen09g002750, Sopen01g047740, Sopen06g020410, Sopen09g024260, Sopen08g010050, Sopen03g041490, Sopen01g003170, Sopen02g002080, Sopen04g016300, Sopen01g005580, Sopen06g020200, Sopen05g009020, Sopen01g023750, Sopen02g009410, Sopen07g030900, Sopen09g031690, Sopen04g021170, Sopen06g008100, Sopen02g011400, Sopen04g010310, Sopen01g038740, Sopen10g009690, Sopen11g016770,
Sopen04g021890, Sopen03g022460, Sopen09g005160, Sopen10g034310, Sopen06g002780, Sopen07g034180, Sopen01g028370, Sopen08g013780, Sopen11g011180, Sopen11g001730, Sopen10g019750, Sopen10g013230, Sopen02g037610, Sopen01g041800, Sopen10g006000, Sopen04g029180, Sopen09g003860, Sopen12g023470, Sopen08g028030, Sopen11g011150, Sopen08g017680, Sopen07g012800, Sopen03g025110, Sopen12g001550, Sopen02g019750,
Sopen11g019190, Sopen03g001740, Sopen05g014130, Sopen06g023610, Sopen03g035520, Sopen11g028770, Sopen11g003870, Sopen08g016800, Sopen09g031500, Sopen08g010450, Sopen09g002880, Sopen09g031550, Sopen08g023270, Sopen07g030400, Sopen03g041380, Sopen11g006860, Sopen06g008010, Sopen07g031550, Sopen02g018560, Sopen05g017230, Sopen01g016920, Sopen09g013190, Sopen01g034210, Sopen01g022180, Sopen00g004450,
Sopen08g015820, Sopen03g032560, Sopen07g002430, Sopen05g007850, Sopen05g026220, Sopen06g033020, Sopen02g026390, Sopen04g025540, Sopen05g034230, Sopen08g010690, Sopen07g014990, Sopen04g027020, Sopen02g027500, Sopen06g033360, Sopen04g007780, Sopen01g053840, Sopen00g012740, Sopen00g001090, Sopen11g030900, Sopen11g002950, Sopen04g032160, Sopen12g025240, Sopen07g025300, Sopen11g018540, Sopen03g040290,
Sopen05g004010, Sopen11g020430, Sopen09g027190, Sopen10g015410, Sopen07g027610, Sopen11g013690, Sopen09g034320, Sopen02g012410, Sopen06g012850, Sopen05g030320, Sopen11g019060, Sopen06g033940, Sopen02g016230, Sopen11g003050, Sopen10g032890, Sopen09g019710, Sopen08g010630, Sopen00g004330, Sopen05g020550, Sopen04g013200, Sopen10g005470, Sopen11g026600, Sopen04g030350, Sopen12g012250, Sopen09g022220,
Sopen08g022420, Sopen02g024500, Sopen01g050450, Sopen10g002450, Sopen04g030200, Sopen04g032260, Sopen12g009500, Sopen09g029030, Sopen04g010320, Sopen10g013550, Sopen07g016710, Sopen12g027820, Sopen01g040230, Sopen02g037820, Sopen07g019890, Sopen11g001330, Sopen12g015720, Sopen02g030540, Sopen09g025140, Sopen06g015360, Sopen02g003950, Sopen04g004770, Sopen00g001010, Sopen06g019720, Sopen08g022460,
Sopen07g025520, Sopen03g008160, Sopen08g013710, Sopen11g026920, Sopen04g031310, Sopen04g029710, Sopen04g031770, Sopen01g040910, Sopen08g001990, Sopen03g022630, Sopen01g019890, Sopen04g023190, Sopen07g034240, Sopen03g012150, Sopen02g007930, Sopen04g006820, Sopen02g015540, Sopen11g014390, Sopen11g005120, Sopen04g012310, Sopen08g022370, Sopen08g006470, Sopen04g023310, Sopen04g007770, Sopen11g019210,
Sopen11g019130, Sopen02g038090, Sopen12g023870, Sopen03g027700, Sopen04g026260, Sopen05g006030, Sopen06g012070, Sopen07g004470, Sopen12g027240, Sopen11g026880, Sopen00g004280, Sopen10g020720, Sopen10g021610, Sopen09g024480, Sopen04g025680, Sopen05g019200, Sopen04g010610, Sopen05g013430, Sopen01g032720, Sopen08g022440, Sopen07g017120, Sopen01g034750, Sopen01g012570, Sopen01g025900, Sopen03g038860,
Sopen12g010110, Sopen10g004020, Sopen01g036860, Sopen03g026820, Sopen05g018880, Sopen01g042840, Sopen12g009330, Sopen05g024990, Sopen07g005240, Sopen00g001710, Sopen04g034390, Sopen05g006100, Sopen09g009720, Sopen02g023960, Sopen08g029690, Sopen06g029460, Sopen01g016120, Sopen12g027020, Sopen04g003570, Sopen08g005510, Sopen03g015750, Sopen12g008990, Sopen07g016720, Sopen05g018680, Sopen10g019020,
Sopen03g038020, Sopen06g011160, Sopen10g021760, Sopen05g018810, Sopen06g028300, Sopen11g016090, Sopen00g006810, Sopen04g029520, Sopen10g012150, Sopen09g009790, Sopen01g023830, Sopen03g039480, Sopen05g013480, Sopen01g036610, Sopen05g003100, Sopen09g014030, Sopen10g029720, Sopen11g027260, Sopen11g025560, Sopen01g007770, Sopen04g013410, Sopen08g022400, Sopen03g009330, Sopen12g007100, Sopen12g032070,
Sopen08g019370, Sopen01g039480, Sopen12g006790, Sopen12g012160, Sopen11g019650, Sopen08g017200, Sopen04g034380, Sopen11g014060, Sopen07g012950, Sopen10g021860, Sopen09g032740, Sopen00g005160, Sopen10g005280, Sopen01g024270, Sopen01g042380, Sopen04g018800, Sopen01g040110, Sopen11g023580, Sopen10g008370, Sopen08g007250, Sopen11g020790, Sopen08g014600, Sopen03g021170, Sopen03g008810, Sopen04g004780,
Sopen01g032340, Sopen03g007470, Sopen08g001380, Sopen06g017630, Sopen06g031000, Sopen07g026120, Sopen01g018590, Sopen11g016300, Sopen02g021290, Sopen12g004370, Sopen02g004470
